Pathway: Dioxin degradation - Ectopseudomonas hydrolytica
KEGG pathway phf00621
Organism: Ectopseudomonas hydrolytica (Prokaryotes > Bacteria > other Gammaproteobacteria > Ectopseudomonas)
Genes are placed on KEGG's reference pathway by orthology. The organism may not use every step.
Only part of this genome's gene assignments is listed here.
Class: Metabolism > Xenobiotics biodegradation and metabolism

[Reactions]
4-Hydroxy-2-oxopentanoate => Pyruvate + Acetaldehyde. Acetaldehyde + Pyruvate <=> 4-Hydroxy-2-oxopentanoate (R00750, EC 4.1.3.39). Catalysed by 4-hydroxy 2-oxovalerate aldolase: dmpG (NLY38_02335).
